Cyanoamino acid metabolism - Shinella oryzae
KEGG pathway soj00460
Organism: Shinella oryzae (Prokaryotes > Bacteria > Alphaproteobacteria > Shinella)
The steps and any description are KEGG's general ones. This genome's genes are matched to them by orthology.
Only part of this genome's gene assignments is listed here.
Class: Metabolism > Metabolism of other amino acids

Reactions
* alpha-Aminopropiononitrile => Alanine. alpha-Aminopropiononitrile + 2 H2O <=> Alanine + Ammonia (R03542, EC 3.5.5.1). Catalysed by nitrilase: K6301_24465.
* gamma-Amino-gamma-cyanobutanoate => Glutamate. gamma-Amino-gamma-cyanobutanoate + 2 H2O <=> Glutamate + Ammonia (R01887, EC 3.5.5.1). Catalysed by nitrilase: K6301_24465.
* 3-Cyano-L-alanine => gamma-Glutamyl-beta-cyanoalanine. 3-Cyano-L-alanine + L-Glutamate <=> gamma-Glutamyl-beta-cyanoalanine + H2O (R03970, EC 2.3.2.2). Catalysed by gamma-glutamyltranspeptidase / glutathione hydrolase: ggt (K6301_05235), ggt (K6301_22380).
* 3-Aminopropiononitrile => gamma-Glutamyl-beta-aminopropiononitrile. 3-Aminopropiononitrile + L-Glutamate <=> gamma-Glutamyl-beta-aminopropiononitrile + H2O (R03971, EC 2.3.2.2). Catalysed by gamma-glutamyltranspeptidase / glutathione hydrolase: ggt.
* Glycine <=> L-Serine. 5,10-Methylenetetrahydrofolate + Glycine + H2O <=> Tetrahydrofolate + L-Serine (R00945, EC 2.1.2.1). Catalysed by glycine hydroxymethyltransferase: K6301_05000.
